phenolic malonylglucosides biosynthesis

Organism: Arabidopsis thaliana Ler
Source: LerCyc enzyme list, placed on PMN pathways by enzyme name (computationally predicted pathway/genome database)

Reaction steps:
1. 2-naphthol + UDP-α-D-glucose => 2-naphthol glucoside + UDP + H+ (EC 2.4.1.35; RXN-12696)
   no enzyme is linked to this step in the database
2. 2-naphthol glucoside + malonyl-CoA => 2-naphthol 6'-O-malonylglucoside + coenzyme A (EC 2.3.1; RXN-12695)
   enzyme: 2-naphthol glucoside glucoside 6'-O malonyltransferase, encoded by GENE-AXX17_AT5G36510, GENE-AXX17_AT5G36520, GENE-AXX17_AT3G32680, GENE-AXX17_AT5G36500
3. 1-naphthol + UDP-α-D-glucose => 1-naphthol glucoside + UDP + H+ (EC 2.4.1.35; RXN-12698)
   no enzyme is linked to this step in the database
4. 1-naphthol glucoside + malonyl-CoA => 1-naphthol 6'-O-malonylglucoside + coenzyme A (EC 2.3.1; RXN-12697)
   enzyme: 1-naphthol glucoside glucoside 6'-O malonyltransferase, encoded by GENE-AXX17_AT5G36510, GENE-AXX17_AT5G36520, GENE-AXX17_AT3G32680, GENE-AXX17_AT5G36500
5. 4-methylumbelliferyl glucoside + malonyl-CoA => 4-methylumbelliferone 6'-O-malonylglucoside + coenzyme A (EC 2.3.1; RXN-12699)
   enzyme: 4-methylumbelliferyl glucoside 6'-O malonyltransferase, encoded by GENE-AXX17_AT5G36510, GENE-AXX17_AT5G36520, GENE-AXX17_AT3G32680, GENE-AXX17_AT5G36500

Genes (4): GENE-AXX17_AT5G36510, GENE-AXX17_AT5G36520, GENE-AXX17_AT3G32680, GENE-AXX17_AT5G36500

Identifier: PWY-6930
Pathway class: Aromatic Compound Biosynthesis; Metabolic Clusters
Evidence in the reference record: experimental
References: PMID 15860007, 20626660

Summary (from the reference record of this pathway):
General Background Plants must confront many different dangerous xenobiotic compounds in their environments. Often, plant enzymes modify these compounds to change their reactivity and/or subcellular localization in order to render them less toxic [PMID 20626660]. Glycosylation, glutathione conjugation, sulfonylation, and other modifications have been observed in many plant species and their role in detoxification has been compared to xenobiotic modifications that take place in the liver [PMID 7894495]. Sometimes, multiple modifications may be introduced sequentially, such as the glycosylation followed by malonylation depicted in this pathway [PMID 6303788, 1832837, 20626660, 11598135]. About This Pathway Naphthols are phenolic xenobiotic compounds that may be encountered in the soil by plants. Studies on tobacco cultured cells indicate that naphthols are harmful. Not surprisingly, tobacco, as well as several other plant species, including Arabidopsis thaliana, Medicago truncatula, and Oryza sativa (rice) modify naphthols forming compounds such as 2-naphthol 6'-O-malonylglucoside [PMID 15860007, 20626660]. In this pathway, glucosyl moieties are first introduced by glucosyltransferases. When plants are grown in liquid media, glucosylated naphthols are excreted into the solution by some plant species, including Arabidopsis and tobacco [PMID 20626660]. However, malonyltransferases, such as two enzymes identified in Arabidopsis (PMaT1 and PMaT2) and one in tobacco can further modify the glucosylated naphthols to produce malonylated glucosides. In contrast to the glucosides, these doubly modified compounds appear to be retained within plants, presumably within the vacuole [PMID 20626660]. The compounds present in this pathway represent a subset of the products that can be formed by PMaT1 and PMaT2 in vitro. Further work will be required to understand the biologically relevant substrates of these enzymes and to gain a better understanding of how both glycosylation and subsequent malonylation of compounds contribute to plant defense against both xenobiotics and endogenously produced harmful compounds [PMID 20626660].
